L-tryptophan biosynthesis in Candidatus Desulfofervidus auxilii

Class: Amino-acid biosynthesis. Proteins placed by automatic annotation (unreviewed entries).

Sub-pathway: L-tryptophan from chorismate
Step 1 of 5: anthranilate synthase (EC 4.1.3.27). Genes: trpE (HS1_001083, A0A7U4QK85)
  chorismate + L-glutamine = anthranilate + pyruvate + L-glutamate + H(+) [RHEA:21732]
Step 2 of 5: anthranilate phosphoribosyltransferase (EC 2.4.2.18). Genes: trpD (HS1_001086, A0A7U4QK94)
  N-(5-phospho-beta-D-ribosyl)anthranilate + diphosphate = 5-phospho-alpha-D-ribose 1-diphosphate + anthranilate [RHEA:11768]
Step 3 of 5: phosphoribosylanthranilate isomerase (EC 5.3.1.24). Genes: trpF (HS1_001597, A0A7U4QL75)
  N-(5-phospho-beta-D-ribosyl)anthranilate = 1-(2-carboxyphenylamino)-1-deoxy-D-ribulose 5-phosphate [RHEA:21540]
Step 4 of 5: indole-3-glycerol-phosphate synthase (EC 4.1.1.48). Genes: trpC (HS1_001596, A0A7U4QL69)
  1-(2-carboxyphenylamino)-1-deoxy-D-ribulose 5-phosphate + H(+) = (1S,2R)-1-C-(indol-3-yl)glycerol 3-phosphate + CO2 + H2O [RHEA:23476]
Step 5 of 5: tryptophan synthase (EC 4.2.1.20). Genes: trpA (HS1_001599, A0A7U4TIJ8), trpB (HS1_001598, A0A7V1N2M2)
  (1S,2R)-1-C-(indol-3-yl)glycerol 3-phosphate + L-serine = D-glyceraldehyde 3-phosphate + L-tryptophan + H2O [RHEA:10532]
